EMBL GEMs Croceicoccus marinus E4A9: Mannan Metabolism
Organism: Croceicoccus marinus E4A9
6 reactions and 2 genes.
The model file names no subsystems; reactions are grouped by the subsystem or pathway that their identifiers have in BiGG, VMH, KEGG or MetaCyc, so a group may be only a fragment of its pathway.

- 149 H2O + Galactomannan (n=600 repeat units mannose, alpha-1,4 man) -> 150 Galactomannan(n=4 repeat units mannose, alpha-1,4 man) in the extracellular space. Hydrolysis of galactomannan (extracellular), encoded by WP_066844587.1.
- 99 H2O + Galactomannan (n=600 repeat units mannose, alpha-1,4 man) -> 100 Galactomannan(n=6 repeat units mannose, alpha-1,4 man) in the extracellular space. Hydrolysis of galactomannan (extracellular), encoded by WP_066844587.1.
- 124 H2O + Galactomannan (n=600 repeat units mannose, alpha-1,4 man) -> 75 Galactomannan(n=4 repeat units mannose, alpha-1,4 man) + 50 Galactomannan(n=6 repeat units mannose, alpha-1,4 man) in the extracellular space. Hydrolysis of galactomannan (extracellular), encoded by WP_066844587.1.
- 149 H2O + Glucomannan (n=600 repeat units, glc beta-1,4 man) -> 150 Glucomannan (n=4 repeat units, glc beta-1,4 man) in the extracellular space. Hydrolysis of glucomannan (extracellular), encoded by WP_066844587.1 and WP_066850719.1.
- 99 H2O + Glucomannan (n=600 repeat units, glc beta-1,4 man) -> 100 Glucomannan (n=6 repeat units, glc beta-1,4 man) in the extracellular space. Hydrolysis of glucomannan (extracellular), encoded by WP_066844587.1 and WP_066850719.1.
- 124 H2O + Glucomannan (n=600 repeat units, glc beta-1,4 man) -> 75 Glucomannan (n=4 repeat units, glc beta-1,4 man) + 50 Glucomannan (n=6 repeat units, glc beta-1,4 man) in the extracellular space. Hydrolysis of glucomannan (extracellular), encoded by WP_066844587.1 and WP_066850719.1.

Genes: WP_066844587.1, WP_066850719.1